Cell cycle organisation > mitosis and meiosis > meiotic recombination > meiotic crossover > class I interference-sensitive crossover pathway > MSH4-MSH5 Holliday junction stabilizing heterodimer > component MSH5
Olea europaea, MapMan bin assignment (PLAZA 5.0)

Identifier: 13.3.5.5.1.2.2
Parent bin: Cell cycle organisation > mitosis and meiosis > meiotic recombination > meiotic crossover > class I interference-sensitive crossover pathway > MSH4-MSH5 Holliday junction stabilizing heterodimer

Genes assigned to this bin (1):
- Oeu062583.1
